Glutathione metabolism in Xenopus laevis

Class: Sulfur metabolism. Proteins placed by automatic annotation (unreviewed entries).

Member: gamma-glutamyltransferase (EC 2.3.2.2); glutathione gamma-glutamate hydrolase (EC 3.4.19.13). Genes: ggt1.S (Q6GNQ9)
  an N-terminal (5-L-glutamyl)-[peptide] + an alpha-amino acid = 5-L-glutamyl amino acid + an N-terminal L-alpha-aminoacyl-[peptide] [RHEA:23904]
  glutathione + H2O = L-cysteinylglycine + L-glutamate [RHEA:28807]
  an S-substituted glutathione + H2O = an S-substituted L-cysteinylglycine + L-glutamate [RHEA:59468]
Member: gamma-glutamyltransferase (EC 2.3.2.2); glutathione gamma-glutamate hydrolase (EC 3.4.19.13). Genes: ggt7.L (A0A1L8EU25), ggt1.L (A0A1L8I0B6), ggt7.S (A0A8J0U607)
  an N-terminal (5-L-glutamyl)-[peptide] + an alpha-amino acid = 5-L-glutamyl amino acid + an N-terminal L-alpha-aminoacyl-[peptide] [RHEA:23904]
  an S-substituted glutathione + H2O = an S-substituted L-cysteinylglycine + L-glutamate [RHEA:59468]
  glutathione + H2O = L-cysteinylglycine + L-glutamate [RHEA:28807]
Member: glutathione gamma-glutamate hydrolase (EC 3.4.19.13); gamma-glutamyltransferase (EC 2.3.2.2). Genes: ggt1.L (A0A8J0UMS7)
  glutathione + H2O = L-cysteinylglycine + L-glutamate [RHEA:28807]
  an N-terminal (5-L-glutamyl)-[peptide] + an alpha-amino acid = 5-L-glutamyl amino acid + an N-terminal L-alpha-aminoacyl-[peptide] [RHEA:23904]
  an S-substituted glutathione + H2O = an S-substituted L-cysteinylglycine + L-glutamate [RHEA:59468]
Member: glutathione gamma-glutamate hydrolase (EC 3.4.19.13); gamma-glutamyltransferase (EC 2.3.2.2). Genes: ggt1.L (Q32NR5)
  an S-substituted glutathione + H2O = an S-substituted L-cysteinylglycine + L-glutamate [RHEA:59468]
  an N-terminal (5-L-glutamyl)-[peptide] + an alpha-amino acid = 5-L-glutamyl amino acid + an N-terminal L-alpha-aminoacyl-[peptide] [RHEA:23904]
  glutathione + H2O = L-cysteinylglycine + L-glutamate [RHEA:28807]
Member: glutathione gamma-glutamate hydrolase (EC 3.4.19.13); gamma-glutamyltransferase (EC 2.3.2.2). Genes: ggt1.S (A0A8J0PX59)
  an S-substituted glutathione + H2O = an S-substituted L-cysteinylglycine + L-glutamate [RHEA:59468]
  glutathione + H2O = L-cysteinylglycine + L-glutamate [RHEA:28807]
  an N-terminal (5-L-glutamyl)-[peptide] + an alpha-amino acid = 5-L-glutamyl amino acid + an N-terminal L-alpha-aminoacyl-[peptide] [RHEA:23904]
Other members. Genes: ggt5.S (A0A1L8HQA7), ggt5.L (A0A1L8I0B7), ggt1.L (A0A8J0Q4J8)
